MapMan bin: Protein homeostasis > ubiquitin-proteasome system > 26S proteasome > 19S regulatory particle > non-ATPase components > regulatory component RPN9
Species: Allium sativum
Database: MapMan bin assignment (PLAZA 5.0)
Identifier: 19.2.5.2.2.8
Parent bin: Protein homeostasis > ubiquitin-proteasome system > 26S proteasome > 19S regulatory particle > non-ATPase components

Genes assigned to this bin (2):
- Asa5G03740
- Asa6G05586
